A KEGG organism pathway
Organism: Candidatus Ecksteinia adelgidicola (Prokaryotes > Bacteria > other Gammaproteobacteria > unclassified Gammaproteobacteria)
Derived from the reference map by orthology, which does not show that the pathway is active here.
Only part of this genome's gene assignments is listed here.

Interactions and regulation (reference wiring, genes placed by orthology):
  lpxA activates KDO2-lipid A.

Genes:
  lpxA (F7X37_00439): Acyl-[acyl-carrier-protein]--UDP-N-acetylglucosamine O-acyltransferase [K00677; EC 2.3.1.129]
  dsbA (F7X37_00394): Thiol:disulfide interchange protein DsbA [K03673; EC 1.8.4.15]

The pathway described above: Cationic antimicrobial peptide (CAMP) resistance - Candidatus Ecksteinia adelgidicola
KEGG pathway eag01503
Class: Human Diseases > Drug resistance: antimicrobial
